A KEGG organism pathway
Organism: Paenibacillus urinalis (Prokaryotes > Bacteria > Bacilli > Paenibacillus)
The steps and any description are KEGG's general ones. This genome's genes are matched to them by orthology.

Reaction sequence 1
1) Pyruvate => (S)-2-Acetolactate. (S)-2-Acetolactate + CO2 <=> 2 Pyruvate (R00226, EC 2.2.1.6). Catalysed by acetolactate synthase I/II/III large subunit: ilvB (PUW25_07480); acetolactate synthase I/III small subunit: ilvN (PUW25_07485).
2) (S)-2-Acetolactate <=> 3-Hydroxy-3-methyl-2-oxobutanoic acid (R05071, EC 1.1.1.86). Catalysed by ketol-acid reductoisomerase: ilvC (PUW25_07490).
3) 3-Hydroxy-3-methyl-2-oxobutanoic acid <=> (R)-2,3-Dihydroxy-3-methylbutanoate. (R)-2,3-Dihydroxy-3-methylbutanoate + NADP+ <=> 3-Hydroxy-3-methyl-2-oxobutanoic acid + NADPH + H+ (R04440, EC 1.1.1.86). Catalysed by ketol-acid reductoisomerase: ilvC.
  Alternative to steps 2-3: (S)-2-Acetolactate => (R)-2,3-Dihydroxy-3-methylbutanoate. (R)-2,3-Dihydroxy-3-methylbutanoate + NADP+ <=> (S)-2-Acetolactate + NADPH + H+ (R04439, EC 1.1.1.86). Catalysed by ketol-acid reductoisomerase: ilvC.
4) (R)-2,3-Dihydroxy-3-methylbutanoate => 3-Methyl-2-oxobutanoic acid. (R)-2,3-Dihydroxy-3-methylbutanoate <=> 3-Methyl-2-oxobutanoic acid + H2O (R04441, EC 4.2.1.9). Catalysed by dihydroxy-acid dehydratase: ilvD (PUW25_19730).
5) 3-Methyl-2-oxobutanoic acid => L-Valine. L-Valine + 2-Oxoglutarate <=> 3-Methyl-2-oxobutanoic acid + L-Glutamate (R01214, EC 2.6.1.42). Catalysed by branched-chain amino acid aminotransferase: ilvE (PUW25_20065).
6) New starting compound: 2-Oxobutanoate => (S)-2-Aceto-2-hydroxybutanoate. Pyruvate + 2-Oxobutanoate <=> (S)-2-Aceto-2-hydroxybutanoate + CO2 (R08648, EC 2.2.1.6). Catalysed by acetolactate synthase I/II/III large subunit: ilvB; acetolactate synthase I/III small subunit: ilvN.
7) (S)-2-Aceto-2-hydroxybutanoate <=> (R)-3-Hydroxy-3-methyl-2-oxopentanoate (R05069, EC 1.1.1.86). Catalysed by ketol-acid reductoisomerase: ilvC.
8) (R)-3-Hydroxy-3-methyl-2-oxopentanoate <=> (R)-2,3-Dihydroxy-3-methylpentanoate. (R)-2,3-Dihydroxy-3-methylpentanoate + NADP+ <=> (R)-3-Hydroxy-3-methyl-2-oxopentanoate + NADPH + H+ (R05068, EC 1.1.1.86). Catalysed by ketol-acid reductoisomerase: ilvC.
9) (R)-2,3-Dihydroxy-3-methylpentanoate => (S)-3-Methyl-2-oxopentanoic acid. (R)-2,3-Dihydroxy-3-methylpentanoate <=> (S)-3-Methyl-2-oxopentanoic acid + H2O (R05070, EC 4.2.1.9). Catalysed by dihydroxy-acid dehydratase: ilvD.
10) (S)-3-Methyl-2-oxopentanoic acid => L-Isoleucine. L-Isoleucine + 2-Oxoglutarate <=> (S)-3-Methyl-2-oxopentanoic acid + L-Glutamate (R02199, EC 2.6.1.42). Catalysed by branched-chain amino acid aminotransferase: ilvE.

Reaction sequence 2
1) 3-Methyl-2-oxobutanoic acid + Acetyl-CoA => alpha-Isopropylmalate. alpha-Isopropylmalate + CoA <=> Acetyl-CoA + 3-Methyl-2-oxobutanoic acid + H2O (R01213, EC 2.3.3.13). Catalysed by 2-isopropylmalate synthase: cimA (PUW25_08830), PUW25_13160, leuA (PUW25_15285).
2) alpha-Isopropylmalate <=> (2R,3S)-3-Isopropylmalate. alpha-Isopropylmalate <=> 2-Isopropylmaleate + H2O (R03968, EC 4.2.1.33). Catalysed by 3-isopropylmalate/(R)-2-methylmalate dehydratase large subunit: leuC (PUW25_16605); 3-isopropylmalate/(R)-2-methylmalate dehydratase small subunit: leuD (PUW25_16600). Then: (2R,3S)-3-Isopropylmalate <=> 2-Isopropylmaleate + H2O (R04001, EC 4.2.1.33). Catalysed by 3-isopropylmalate/(R)-2-methylmalate dehydratase large subunit: leuC; 3-isopropylmalate/(R)-2-methylmalate dehydratase small subunit: leuD.
3) (2R,3S)-3-Isopropylmalate => 4-Methyl-2-oxopentanoate. (2R,3S)-3-Isopropylmalate + NAD+ <=> (2S)-2-Isopropyl-3-oxosuccinate + NADH + H+ (R04426, EC 1.1.1.85). Catalysed by 3-isopropylmalate dehydrogenase: leuB (PUW25_07500). Then: 4-Methyl-2-oxopentanoate + CO2 <=> (2S)-2-Isopropyl-3-oxosuccinate (R01652). Non-enzymatic.

Reaction sequence 3 (genes listed for only part of it)
1) Pyruvate => (R)-2-Methylmalate. Reaction R07399. No gene is listed for this step.
2) (R)-2-Methylmalate => 2-Methylmaleate. (R)-2-Methylmalate <=> 2-Methylmaleate + H2O (R03896, EC 4.2.1.35). Catalysed by 3-isopropylmalate/(R)-2-methylmalate dehydratase large subunit: leuC; 3-isopropylmalate/(R)-2-methylmalate dehydratase small subunit: leuD.
3) 2-Methylmaleate => D-erythro-3-Methylmalate. 2-Methylmaleate + H2O <=> D-erythro-3-Methylmalate (R03898, EC 4.2.1.35). Catalysed by 3-isopropylmalate/(R)-2-methylmalate dehydratase large subunit: leuC; 3-isopropylmalate/(R)-2-methylmalate dehydratase small subunit: leuD.
4) D-erythro-3-Methylmalate => 2-Oxobutanoate. 2-Oxobutanoate + CO2 + NADH + H+ <=> D-erythro-3-Methylmalate + NAD+ (R00994, EC 1.1.1.85). Catalysed by 3-isopropylmalate dehydrogenase: leuB.

Further reactions
  L-Threonine => 2-Oxobutanoate. L-Threonine <=> 2-Oxobutanoate + Ammonia (R00996, EC 4.3.1.19). Catalysed by threonine dehydratase: ilvA (PUW25_03350).
  3-Methyl-2-oxobutanoic acid => L-Valine. L-Valine + H2O + NAD+ <=> 3-Methyl-2-oxobutanoic acid + Ammonia + NADH + H+ (R01434, EC 1.4.1.9). Catalysed by leucine dehydrogenase: PUW25_24230.
  (S)-3-Methyl-2-oxopentanoic acid => L-Isoleucine. L-Isoleucine + NAD+ + H2O <=> (S)-3-Methyl-2-oxopentanoic acid + Ammonia + NADH + H+ (R02196, EC 1.4.1.9). Catalysed by leucine dehydrogenase: PUW25_24230.
  L-Leucine <=> 4-Methyl-2-oxopentanoate. L-Leucine + H2O + NAD+ <=> 4-Methyl-2-oxopentanoate + Ammonia + NADH + H+ (R01088, EC 1.4.1.9). Catalysed by leucine dehydrogenase: PUW25_24230.
  L-Leucine <=> 4-Methyl-2-oxopentanoate. L-Leucine + 2-Oxoglutarate <=> 4-Methyl-2-oxopentanoate + L-Glutamate (R01090, EC 2.6.1.42). Catalysed by branched-chain amino acid aminotransferase: ilvE.

This pathway is Valine, leucine and isoleucine biosynthesis - Paenibacillus urinalis.
KEGG pathway pui00290
Class: Metabolism > Amino acid metabolism

Modules complete in this genome
  Valine/isoleucine biosynthesis, pyruvate => valine / 2-oxobutanoate => isoleucine (M00019)
  Isoleucine biosynthesis, threonine => 2-oxobutanoate => isoleucine (M00570)
  Leucine biosynthesis, 2-oxoisovalerate => 2-oxoisocaproate (M00432)
